Organism: Arcanobacterium haemolyticum DSM 20595. Proteins placed by automatic annotation (unreviewed entries).

Sub-pathway: (S)-dihydroorotate from bicarbonate
Step 1 of 3: carbamoyl-phosphate synthase (glutamine-hydrolyzing) (EC 6.3.5.5); carbamoyl-phosphate synthase (ammonia) (EC 6.3.4.16). Genes: carB (Arch_1024, D7BP95)
  hydrogencarbonate + L-glutamine + 2 ATP + H2O = carbamoyl phosphate + L-glutamate + 2 ADP + phosphate + 2 H(+) [RHEA:18633]
  hydrogencarbonate + NH4(+) + 2 ATP = carbamoyl phosphate + 2 ADP + phosphate + 2 H(+) [RHEA:18029]
Step 2 of 3: aspartate carbamoyltransferase (EC 2.1.3.2). Genes: pyrB (Arch_1019, D7BP90)
  carbamoyl phosphate + L-aspartate = N-carbamoyl-L-aspartate + phosphate + H(+) [RHEA:20013]

Sub-pathway: UMP from orotate
Step 1 of 2: orotate phosphoribosyltransferase (EC 2.4.2.10). Genes: pyrE (Arch_1020, D7BP91)
  orotidine 5'-phosphate + diphosphate = orotate + 5-phospho-alpha-D-ribose 1-diphosphate [RHEA:10380]
Step 2 of 2: orotidine-5'-phosphate decarboxylase (EC 4.1.1.23). Genes: pyrF (Arch_1021, D7BP92)
  orotidine 5'-phosphate + H(+) = UMP + CO2 [RHEA:11596]

Not placed at a step:
Member. Genes: pyrD (Arch_1022, D7BP93)
  (S)-dihydroorotate + A = orotate + AH2 [RHEA:18073]

Pathway: UMP biosynthesis via de novo pathway (pyrimidine metabolism) in Arcanobacterium haemolyticum DSM 20595.
